Nitrate reduction (assimilation) in Actinokineospora iranica

Class: Nitrogen metabolism. Proteins placed by automatic annotation (unreviewed entries).

Member: assimilatory sulfite reductase (ferredoxin) (EC 1.8.7.1). Genes: SAMN05216174_106103 (A0A1G6R264)
  hydrogen sulfide + 6 oxidized [2Fe-2S]-[ferredoxin] + 3 H2O = sulfite + 6 reduced [2Fe-2S]-[ferredoxin] + 7 H(+) [RHEA:23132]
